Regulon: maker-scaffold02275-augustus-gene-0.16 targets (part 19 of 24)
Species: Castanea mollissima
Database: PlantRegMap

Genes with the motif in their promoter, continued:
snap_masked-scaffold06816-abinit-gene-0.3, g9222, g57755, g34545, maker-scaffold01871-snap-gene-0.46, g46173, g60327, g32099, g17055, g33964, g45991, snap_masked-scaffold11416-abinit-gene-0.12, g13942, g9885, augustus_masked-scaffold10575-abinit-gene-0.0, g55989, g30506, augustus_masked-scaffold18593-abinit-gene-0.0, maker-scaffold12416-augustus-gene-0.8, snap_masked-scaffold05999-abinit-gene-0.10, maker-scaffold01976-snap-gene-0.35, maker-scaffold07641-augustus-gene-0.12, g48215, g38726, g48138,
g52963, augustus_masked-scaffold00795-abinit-gene-0.15, g72459, g31731, g17179, g53670, maker-scaffold07450-augustus-gene-0.11, g54085, augustus_masked-scaffold20826-abinit-gene-0.1, g45296, g14315, g2420, g17237, maker-scaffold01430-snap-gene-0.46, g31383, maker-scaffold06228-augustus-gene-0.6, maker-scaffold02137-augustus-gene-0.19, maker-scaffold02981-snap-gene-0.26, augustus_masked-scaffold00423-abinit-gene-0.0, g26543, g27889, g42190, g43153, g18358, augustus_masked-scaffold22346-abinit-gene-0.1,
g12513, snap_masked-scaffold01015-abinit-gene-0.28, augustus_masked-scaffold00558-abinit-gene-1.0, g65576, augustus_masked-scaffold20167-abinit-gene-0.1, g60271, g30042, g63779, g43773, maker-scaffold06341-augustus-gene-0.7, g57924, augustus_masked-scaffold09858-abinit-gene-0.1, g30603, maker-scaffold01613-snap-gene-0.43, maker-scaffold00814-snap-gene-0.39, g72421, g53475, g6708, snap_masked-scaffold01858-abinit-gene-0.27, g59874, maker-scaffold02211-augustus-gene-0.31, snap_masked-scaffold06649-abinit-gene-0.3, g45034, g11519, g52174,
maker-scaffold01118-snap-gene-0.43, g26473, g23561, augustus_masked-scaffold20464-abinit-gene-0.0, g2237, augustus_masked-scaffold11137-abinit-gene-0.0, g21766, maker-scaffold04367-snap-gene-0.15, maker-scaffold03502-augustus-gene-0.28, g10975, augustus_masked-scaffold14556-abinit-gene-0.0, g38563, g42784, g45605, g39192, g31797, augustus_masked-scaffold00656-abinit-gene-0.13, augustus_masked-scaffold02999-abinit-gene-0.7, maker-scaffold01215-augustus-gene-0.36, g18178, augustus_masked-scaffold14861-abinit-gene-0.0, maker-scaffold12544-augustus-gene-0.6, g57525, g41357, g44231,
maker-scaffold04695-augustus-gene-0.15, maker-scaffold18602-augustus-gene-0.5, maker-scaffold21868-snap-gene-0.4, augustus_masked-scaffold01408-abinit-gene-0.9, snap_masked-scaffold00218-abinit-gene-1.21, maker-scaffold00944-augustus-gene-0.26, g3120, maker-scaffold08075-snap-gene-0.3, g21335, maker-scaffold02300-snap-gene-0.28, augustus_masked-scaffold05729-abinit-gene-0.2, g64086, g13163, augustus_masked-scaffold02469-abinit-gene-0.7, g49792, g34317, g30238, g35237, maker-scaffold07708-snap-gene-0.9, g2949, g33059, maker-scaffold11012-augustus-gene-0.4, g47191, maker-scaffold16063-augustus-gene-0.4, g17946,
maker-scaffold04053-augustus-gene-0.11, g72144, maker-scaffold00868-augustus-gene-0.29, g19511, g41843, augustus_masked-scaffold00026-abinit-gene-0.0, g54328, g75635, g51175, g52490, maker-scaffold02338-snap-gene-0.27, g14460, g15421, g50822, g61703, maker-scaffold00165-snap-gene-0.29, maker-scaffold11365-augustus-gene-0.5, g48319, g65502, g55334, g29444, maker-scaffold03769-snap-gene-0.19, g37848, maker-scaffold04483-snap-gene-0.14, maker-scaffold00002-augustus-gene-0.40,
maker-scaffold03755-augustus-gene-0.19, g13531, g6073, g1355, maker-scaffold01558-snap-gene-0.23, g4497, g61129, maker-scaffold00090-augustus-gene-0.35, g40062, maker-scaffold00412-snap-gene-0.37, snap_masked-scaffold03694-abinit-gene-0.6, g71540, maker-scaffold08992-augustus-gene-0.15, g24766, g67600, g7864, g53694, snap_masked-scaffold12575-abinit-gene-0.4, g15361, g32535, augustus_masked-scaffold01733-abinit-gene-0.0, maker-scaffold00287-snap-gene-1.27, g45593, g44687, maker-scaffold01531-augustus-gene-0.26,
maker-scaffold01271-augustus-gene-0.43, g31655, augustus_masked-scaffold00042-abinit-gene-0.11, maker-scaffold13486-augustus-gene-0.4, g44875, g19372, g14915, g71266, maker-scaffold04414-augustus-gene-0.22, g9424, augustus_masked-scaffold08211-abinit-gene-0.6, g6949, g27667, g42871, g74689, g42344, g66945, g5729, g50532, g49738, g61503, g63522, g20928, g44246, maker-scaffold01274-augustus-gene-0.32,
g12762, maker-scaffold11958-snap-gene-0.6, g35541, g68091, g74784, maker-scaffold20918-snap-gene-0.4, g66435, augustus_masked-scaffold06777-abinit-gene-0.6, g23939, g75132, g62567, maker-scaffold07763-augustus-gene-0.6, g73480, augustus_masked-scaffold06373-abinit-gene-0.5, maker-scaffold27095-snap-gene-0.3, maker-scaffold20706-snap-gene-0.5, maker-scaffold08886-augustus-gene-0.8, maker-scaffold07571-snap-gene-0.12, g36607, g27287, g23388, g36456, g10773, maker-scaffold11466-snap-gene-0.6, g32244,
g6494, g70025, g21187, g36293, g17467, g4493, g6641, g6553, g54079, g13640, g3167, g30887, maker-scaffold10448-augustus-gene-0.6, maker-scaffold02121-augustus-gene-0.23, maker-scaffold12276-snap-gene-0.6, g69484, g20898, g12851, g57049, g45705, g63341, g65330, maker-scaffold01939-augustus-gene-0.23, g55680, maker-scaffold01664-snap-gene-0.36,
augustus_masked-scaffold08728-abinit-gene-0.5, g52455, g19850, augustus_masked-scaffold01744-abinit-gene-0.9, maker-scaffold00660-snap-gene-0.24, maker-scaffold07631-snap-gene-0.5, g55906, g22255, g79002, g42200, maker-scaffold03509-augustus-gene-0.23, g18745, g23126, snap_masked-scaffold30390-abinit-gene-0.0, g10067, g13901, g54123, g14363, g41908, g1765, maker-scaffold00463-augustus-gene-1.13, maker-scaffold07046-snap-gene-0.11, maker-scaffold05101-snap-gene-0.16, g62193, g38529,
maker-scaffold01500-augustus-gene-0.24, g56290, g16676, augustus_masked-scaffold17759-abinit-gene-0.0, augustus_masked-scaffold02715-abinit-gene-0.3, g37040, snap_masked-scaffold11031-abinit-gene-0.5, augustus_masked-scaffold00838-abinit-gene-0.12, g5263, augustus_masked-scaffold31394-abinit-gene-0.1, maker-scaffold04833-snap-gene-0.19, g49362, g58752, g61994, g31596, maker-scaffold03574-augustus-gene-0.14, g6168, g17645, g6905, g32661, g22588, g2694, augustus_masked-scaffold12696-abinit-gene-0.2, maker-scaffold25537-snap-gene-0.3, g63537,
g50594, maker-scaffold07189-augustus-gene-0.10, maker-scaffold08326-augustus-gene-0.6, snap_masked-scaffold04842-abinit-gene-0.11, g61811, g31147, g384, maker-scaffold03592-snap-gene-0.25, g8706, g9843, snap_masked-scaffold17540-abinit-gene-0.4, g16624, g35884, g17002, maker-scaffold00448-augustus-gene-1.15, g7140, augustus_masked-scaffold00088-abinit-gene-0.7, g67284, maker-scaffold00274-snap-gene-0.59, maker-scaffold12251-snap-gene-0.6, g55272, maker-scaffold02660-augustus-gene-0.16, g12822, snap_masked-scaffold08000-abinit-gene-0.8, augustus_masked-scaffold25486-abinit-gene-0.0,
g22837, g18218, g2195, g12838, g17508, g33707, maker-scaffold00190-snap-gene-0.38, augustus_masked-scaffold04918-abinit-gene-0.3, g13037, maker-scaffold01330-snap-gene-0.36, g52316, g35764, g7171, g22825, augustus_masked-scaffold00406-abinit-gene-0.10, g12328, g8025, maker-scaffold12625-augustus-gene-0.12, maker-scaffold02028-augustus-gene-0.32, maker-scaffold03801-snap-gene-0.26, g17735, g22152, g11032, maker-scaffold07034-snap-gene-0.26, g6519,
snap_masked-scaffold07317-abinit-gene-0.14, g50346, g21461, g17656, g6875, g781, g76732, g25238, g7335, g6281, g58274, g54160, g3338, g72050, g6762, g9440, maker-scaffold33294-snap-gene-0.3, g42041, g30202, g48499, g10514, g27963, g18198, g9466, g15158,
g32024, augustus_masked-scaffold21325-abinit-gene-0.0, g17665, g6490, g68971, augustus_masked-scaffold00558-abinit-gene-0.4, maker-scaffold13470-snap-gene-0.11, maker-scaffold00455-snap-gene-1.8, g25213, g3884, g74757, g29812, maker-scaffold01877-augustus-gene-0.16, maker-scaffold03901-snap-gene-0.21, maker-scaffold39822-augustus-gene-0.2, augustus_masked-scaffold02949-abinit-gene-0.4, g37098, maker-scaffold04485-augustus-gene-0.12, augustus_masked-scaffold08938-abinit-gene-0.0, maker-scaffold03506-augustus-gene-0.17, g71043, g56128, g11527, g11542, g49020,
maker-scaffold02546-snap-gene-0.25, g43875, g17416, augustus_masked-scaffold01097-abinit-gene-0.8, maker-scaffold02549-snap-gene-0.34, g7098, g64758, g10030, g39042, g60130, augustus_masked-scaffold01534-abinit-gene-0.2, maker-scaffold03090-snap-gene-0.28, g4099, g64159, g74226, maker-scaffold00115-snap-gene-0.55, g76858, augustus_masked-scaffold01991-abinit-gene-0.2, g64187, augustus_masked-scaffold26084-abinit-gene-0.0, g24044, augustus_masked-scaffold00664-abinit-gene-0.9, g19501, augustus_masked-scaffold02601-abinit-gene-0.1, snap_masked-scaffold22727-abinit-gene-0.2,
g79533, g46730, g27525, augustus_masked-scaffold27470-abinit-gene-0.0, g10618, g5518, augustus_masked-scaffold02737-abinit-gene-0.5, maker-scaffold00293-augustus-gene-1.11, maker-scaffold18092-snap-gene-0.4, g28956, g33686, g30299, g53862, g61131, g16100, g49935, g66021, g6863, g53785, g55199, maker-scaffold01325-snap-gene-0.35, augustus_masked-scaffold00219-abinit-gene-0.1, g19368, g21301, g50611,
augustus_masked-scaffold15532-abinit-gene-0.1, g23243, g36107, maker-scaffold06113-snap-gene-0.13, maker-scaffold00207-snap-gene-0.26, maker-scaffold04948-snap-gene-0.21, maker-scaffold08605-augustus-gene-0.8, maker-scaffold00707-snap-gene-0.44, g55992, g38803, g49658, g67096, g5504, g22333, maker-scaffold05192-snap-gene-0.11, g51433, g57299, maker-scaffold19639-augustus-gene-0.2, maker-scaffold00688-snap-gene-0.40, g36991, g29877, g15003, g46378, g41683, g56707,
g29062, g59047, g31316, snap_masked-scaffold00405-abinit-gene-1.6, maker-scaffold00166-snap-gene-1.41, g63916, maker-scaffold05501-augustus-gene-0.13, g16712, maker-scaffold03930-augustus-gene-0.12, maker-scaffold06434-augustus-gene-0.16, augustus_masked-scaffold01318-abinit-gene-0.9, g60318, g22348, augustus_masked-scaffold06260-abinit-gene-0.0, maker-scaffold01953-snap-gene-0.34, g33730, g48672, augustus_masked-scaffold17709-abinit-gene-0.1, maker-scaffold02067-snap-gene-0.29, g10360, g66957, maker-scaffold04160-snap-gene-0.14, g49041, augustus_masked-scaffold10968-abinit-gene-0.1, g41657,
g27747, maker-scaffold01658-snap-gene-0.30, g72572, maker-scaffold40854-augustus-gene-0.2, g6587, g58938, maker-scaffold08516-augustus-gene-0.10, maker-scaffold03535-snap-gene-0.28, g7254, g46268, maker-scaffold02559-augustus-gene-0.27, g62823, g61190, maker-scaffold00005-augustus-gene-1.40, g29186, g49269, g31419, maker-scaffold08654-snap-gene-0.8, maker-scaffold01601-augustus-gene-0.33, g42876, maker-scaffold19763-augustus-gene-0.3, g2006, g26843, g32778, g58612,
g54504, g54503, snap_masked-scaffold08165-abinit-gene-0.6, g28071, g17982, g31158, g28054, g16546, g68681, g33280, g38700, maker-scaffold16194-snap-gene-0.4, g46092, maker-scaffold00333-snap-gene-0.35, maker-scaffold07721-augustus-gene-0.10, maker-scaffold05869-augustus-gene-0.21, g52121, g38878, snap_masked-scaffold01573-abinit-gene-0.38, maker-scaffold02873-augustus-gene-0.25, g3627, g39228, g39337, g65215, g33696,
g7725, maker-scaffold04368-augustus-gene-0.19, maker-scaffold05204-snap-gene-0.8, g51744, maker-scaffold01616-snap-gene-0.25, augustus_masked-scaffold19502-abinit-gene-0.0, maker-scaffold09449-snap-gene-0.13, g10080, g72545, g13798, g15720, maker-scaffold04086-snap-gene-0.23, g15507, g59891, g25165, maker-scaffold03134-snap-gene-0.14, maker-scaffold02503-snap-gene-0.14, g41863, g34623, g14076, maker-scaffold00742-snap-gene-0.53, g21358, g12690, g19517, g34241,
g3186, g45471, augustus_masked-scaffold05814-abinit-gene-0.0, g23811, g58707, g62883, g64375, g10165, g58158, g30868, g18985, g51938, g22192, g44716, g29922, augustus_masked-scaffold13783-abinit-gene-0.0, augustus_masked-scaffold22413-abinit-gene-0.0, g49949, g12680, g71024, maker-scaffold02443-augustus-gene-0.22, maker-scaffold09048-snap-gene-0.8, augustus_masked-scaffold01330-abinit-gene-0.0, maker-scaffold10925-augustus-gene-0.5, maker-scaffold04969-snap-gene-0.19,
g2363, g34997, g45891, g17719, maker-scaffold10852-snap-gene-0.15, maker-scaffold00042-augustus-gene-0.32, maker-scaffold03975-snap-gene-0.23, g19220, maker-scaffold09435-augustus-gene-0.3, maker-scaffold01744-snap-gene-0.38, g57905, g17391, g23615, g9364, g49695, g59907, g49505, g2368, g50318, g2851, g34569, g20590, g26076, g7577, maker-scaffold10165-snap-gene-0.8,
g60834, g73324, g55051, g35212, g20359, maker-scaffold07611-augustus-gene-0.10, g52815, g43754, augustus_masked-scaffold01193-abinit-gene-0.6, g54624, g50469, maker-scaffold00230-augustus-gene-0.32, g46269, maker-scaffold11137-snap-gene-0.10, maker-scaffold17291-augustus-gene-0.6, g33998, maker-scaffold01225-snap-gene-0.42, maker-scaffold00586-augustus-gene-0.47, augustus_masked-scaffold02117-abinit-gene-0.9, maker-scaffold00191-augustus-gene-1.28, maker-scaffold02146-snap-gene-0.27, maker-scaffold17645-augustus-gene-0.2, maker-scaffold03204-snap-gene-0.17, g53258, augustus_masked-scaffold04616-abinit-gene-0.2,
maker-scaffold00461-augustus-gene-0.43, g5990, g25704, maker-scaffold09727-augustus-gene-0.4, maker-scaffold00235-snap-gene-0.35, maker-scaffold01411-snap-gene-0.52, maker-scaffold30053-snap-gene-0.5, g51540, g2728, g16027, maker-scaffold09877-snap-gene-0.8, maker-scaffold23518-augustus-gene-0.7, g55810, g27401, g15924, g65272, g28449, g7807, g34451, maker-scaffold02346-snap-gene-0.21, g39497, g15737, maker-scaffold07317-snap-gene-0.23, augustus_masked-scaffold00272-abinit-gene-0.0, augustus_masked-scaffold10226-abinit-gene-0.2,
g25818, snap_masked-scaffold04717-abinit-gene-0.10, g55205, g56116, g5655, g49758, g54856, g15323, g14420, maker-scaffold31259-snap-gene-0.4, maker-scaffold03892-augustus-gene-0.22, g65411, maker-scaffold18391-snap-gene-0.8, g36195, g21060, g18872, maker-scaffold04293-snap-gene-0.20, g24146, g57327, maker-scaffold10325-augustus-gene-0.4, g71242, g1219, g8635, g45264, augustus_masked-scaffold14918-abinit-gene-0.1,
augustus_masked-scaffold01057-abinit-gene-0.5, maker-scaffold05804-augustus-gene-0.9, snap_masked-scaffold10050-abinit-gene-0.3, g55203, g11429, g56780, maker-scaffold01723-augustus-gene-0.23, maker-scaffold04115-augustus-gene-0.26, g36821, g44250, g48131, g4515, maker-scaffold37591-snap-gene-0.3, g16243, maker-scaffold04776-snap-gene-0.12, maker-scaffold19932-snap-gene-0.5, g16684, g56696, maker-scaffold04954-snap-gene-0.17, g41640, g25162, g51512, maker-scaffold11423-snap-gene-0.12, augustus_masked-scaffold07334-abinit-gene-0.2, maker-scaffold01654-augustus-gene-0.23,
snap_masked-scaffold28149-abinit-gene-0.1, g57690, g37223, maker-scaffold02812-snap-gene-0.36, g69733, maker-scaffold10048-snap-gene-0.9, maker-scaffold00827-snap-gene-0.47, augustus_masked-scaffold15318-abinit-gene-0.0, g20517, snap_masked-scaffold01267-abinit-gene-0.23, maker-scaffold09486-snap-gene-0.10, g69100, g27722, g35566, g53573, g59262, maker-scaffold02425-snap-gene-0.24, maker-scaffold05793-snap-gene-0.14, g64020, maker-scaffold13322-augustus-gene-0.2, g12905, g35081, g42961, g55455, g41304,
maker-scaffold11066-snap-gene-0.11, g32628, g78777, maker-scaffold00706-snap-gene-0.39, maker-scaffold00593-augustus-gene-0.48, maker-scaffold21375-snap-gene-0.3, maker-scaffold00010-snap-gene-2.54, maker-scaffold05702-snap-gene-0.15, g5014, g30055, g6610, g15460, maker-scaffold00717-augustus-gene-0.38, g3882, maker-scaffold00683-snap-gene-0.46, maker-scaffold00228-snap-gene-0.34, g24757, augustus_masked-scaffold01640-abinit-gene-0.1, g63304, g30877, g50062, g27011, g31453, g39162, maker-scaffold05013-augustus-gene-0.7,
g51384, g10569, augustus_masked-scaffold00696-abinit-gene-0.1, g66431, maker-scaffold09681-snap-gene-0.3, g69823, g11096, g19432, maker-scaffold00133-snap-gene-1.27, augustus_masked-scaffold10494-abinit-gene-0.3, g76266, maker-scaffold00739-augustus-gene-0.46, maker-scaffold00443-augustus-gene-1.22, g69852, g45262, maker-scaffold01793-augustus-gene-0.18, maker-scaffold12290-augustus-gene-0.8, maker-scaffold31384-snap-gene-0.2, augustus_masked-scaffold07197-abinit-gene-0.1, g52381, augustus_masked-scaffold02145-abinit-gene-0.8, g54166, g31723, maker-scaffold24813-snap-gene-0.3, maker-scaffold09930-snap-gene-0.12,
augustus_masked-scaffold00580-abinit-gene-1.2, g46133, g13576, g36045, g37196, g18854, g17270, g47986, augustus_masked-scaffold03126-abinit-gene-0.8, maker-scaffold06846-augustus-gene-0.11, g25153, maker-scaffold09075-augustus-gene-0.4, g47634, g23174, g77886, augustus_masked-scaffold00240-abinit-gene-0.2, maker-scaffold07420-augustus-gene-0.8, g37668, maker-scaffold02419-snap-gene-0.34, g16339, maker-scaffold27485-augustus-gene-0.4, augustus_masked-scaffold00229-abinit-gene-0.15, g43720, maker-scaffold00845-snap-gene-0.37, g50748,
g36006, g27045, g66943, g23297, g24704, g18528, augustus_masked-scaffold12518-abinit-gene-0.1, g25099, g62100, maker-scaffold01133-augustus-gene-0.28, g71751, g43332, g65029, g42474, maker-scaffold03102-augustus-gene-0.19, g31789, maker-scaffold22799-snap-gene-0.5, g11023, g59319, g10312, g25864, maker-scaffold07172-augustus-gene-0.9, g60457, g31823, maker-scaffold05003-augustus-gene-0.16,
g34900, augustus_masked-scaffold00028-abinit-gene-2.5, maker-scaffold04070-augustus-gene-0.9, g75547, g54950, snap_masked-scaffold00165-abinit-gene-1.17, g36485, g10827, g2491, g32379, maker-scaffold00033-snap-gene-2.11, g8067, g77072, g8097, maker-scaffold00140-augustus-gene-0.33, g25075, g56250, g7875, g21961, maker-scaffold02996-augustus-gene-0.18, maker-scaffold01930-augustus-gene-0.27, g12875, g50007, maker-scaffold34511-snap-gene-0.3, maker-scaffold04231-snap-gene-0.31,
g73659, maker-scaffold17915-augustus-gene-0.7, g42442, augustus_masked-scaffold18003-abinit-gene-0.0, maker-scaffold00043-augustus-gene-1.40, g72590, g23599, maker-scaffold19096-augustus-gene-0.4, maker-scaffold13565-augustus-gene-0.5, maker-scaffold15425-augustus-gene-0.4, maker-scaffold02116-snap-gene-0.29, g33877, snap_masked-scaffold00337-abinit-gene-1.4, g64330, g39559, maker-scaffold20019-snap-gene-0.1, maker-scaffold03918-snap-gene-0.20, g38589, g37974, g3118, g57158, g62941, maker-scaffold01114-augustus-gene-0.24, g36056, maker-scaffold03230-snap-gene-0.25,
g4694, augustus_masked-scaffold04406-abinit-gene-0.1, g34233, augustus_masked-scaffold14447-abinit-gene-0.1, g54533, g35158, augustus_masked-scaffold03248-abinit-gene-0.1, g10890, maker-scaffold01787-augustus-gene-0.20, maker-scaffold02023-snap-gene-0.39, maker-scaffold06334-augustus-gene-0.9, g71902, maker-scaffold00530-augustus-gene-1.11, g8614, g14655, g25715, g52288, maker-scaffold00788-augustus-gene-0.44, g67765, g50829, g23461, g68227, maker-scaffold00134-snap-gene-0.41, g60530, maker-scaffold04909-augustus-gene-0.25,
maker-scaffold02216-augustus-gene-0.18, maker-scaffold32638-snap-gene-0.1, augustus_masked-scaffold02325-abinit-gene-0.1, maker-scaffold02834-augustus-gene-0.20, g16176, g58029, g42217, snap_masked-scaffold00036-abinit-gene-1.31, maker-scaffold00594-augustus-gene-0.43, g62134, maker-scaffold04221-snap-gene-0.11, augustus_masked-scaffold02412-abinit-gene-0.5, g39389, g70236, g23661, g26745, g3741, maker-scaffold01615-snap-gene-0.44, maker-scaffold17608-snap-gene-0.5, g34619, g78812, g80295, maker-scaffold00213-snap-gene-1.28, g32888, maker-scaffold02794-augustus-gene-0.15,
g2338, maker-scaffold14347-snap-gene-0.10, g62853, g17376, augustus_masked-scaffold08110-abinit-gene-0.1, g9977, g37142, g8285, g9820, g61029, g3321, g30560, g54773, g22273, maker-scaffold09402-snap-gene-0.12, snap_masked-scaffold18818-abinit-gene-0.3, g40496, g13830, g63278, g34684, g53854, g16303, augustus_masked-scaffold01079-abinit-gene-0.4, g35763, g71862,
g37303, g1742, augustus_masked-scaffold00538-abinit-gene-0.3, maker-scaffold06669-augustus-gene-0.20, g65358, g13473, g61814, g58502, g11161, maker-scaffold02134-snap-gene-0.23, maker-scaffold11296-augustus-gene-0.9, g7937, maker-scaffold19136-augustus-gene-0.3, g62930, augustus_masked-scaffold06009-abinit-gene-0.2, maker-scaffold01430-snap-gene-0.49, snap_masked-scaffold30509-abinit-gene-0.1, g35060, maker-scaffold07049-snap-gene-0.17, augustus_masked-scaffold02204-abinit-gene-0.10, maker-scaffold01858-snap-gene-0.31, g7499, g48605, g76188, g38770,
maker-scaffold14333-snap-gene-0.4, maker-scaffold15866-snap-gene-0.10, g27515, g28039, g44347, g20082, augustus_masked-scaffold00150-abinit-gene-0.8, maker-scaffold00256-snap-gene-1.21, g21135, g45893, g40897, maker-scaffold01665-snap-gene-0.19, augustus_masked-scaffold40939-abinit-gene-0.0, g36130, g56398, g68598, g7167, g50137, maker-scaffold04696-augustus-gene-0.15, maker-scaffold00253-snap-gene-0.45, g9356, g51418, g7507, g37132, augustus_masked-scaffold02632-abinit-gene-0.8,
g57308, g5279, g70038, maker-scaffold00289-augustus-gene-0.31, g52578, maker-scaffold07435-augustus-gene-0.9, g7336, g68413, g49463, g40480, g3200, g15168, g52289, maker-scaffold04450-snap-gene-0.17, g9129, augustus_masked-scaffold00199-abinit-gene-0.12, g9877, snap_masked-scaffold04128-abinit-gene-0.9, snap_masked-scaffold17145-abinit-gene-0.2, g40666, g74895, g24329, g66397, maker-scaffold00598-augustus-gene-0.50, g61330,
maker-scaffold32779-snap-gene-0.3, maker-scaffold03075-augustus-gene-0.21, maker-scaffold01153-snap-gene-0.42, g14602, maker-scaffold03667-snap-gene-0.16, maker-scaffold00259-snap-gene-1.23, g36812, g28349, maker-scaffold04464-snap-gene-0.23, maker-scaffold21950-snap-gene-0.5, g6703, g55353, g46249, g49862, g27170, augustus_masked-scaffold06930-abinit-gene-0.6, g60913, augustus_masked-scaffold00078-abinit-gene-0.16, g42761, g67859, augustus_masked-scaffold00716-abinit-gene-0.4, g18538, g19165, g62495, g44467,
g64996, g37069, maker-scaffold03081-snap-gene-0.17, g44840, maker-scaffold06103-snap-gene-0.13, maker-scaffold00504-augustus-gene-1.13, g24877, augustus_masked-scaffold01307-abinit-gene-0.12, g1299, augustus_masked-scaffold07743-abinit-gene-0.3, maker-scaffold03618-augustus-gene-0.16, g64579, g46121, g17993, maker-scaffold02359-snap-gene-0.23, maker-scaffold00996-augustus-gene-0.39, g46282, g33988, g1358, augustus_masked-scaffold05334-abinit-gene-0.7, g42950, maker-scaffold06119-augustus-gene-0.15, g16955, g23723, maker-scaffold00521-augustus-gene-0.34,
g40743, g54654, maker-scaffold13483-snap-gene-0.8, maker-scaffold04790-snap-gene-0.21, maker-scaffold12566-snap-gene-0.9, augustus_masked-scaffold18972-abinit-gene-0.0, g19931, g16871, g52624, g20107, augustus_masked-scaffold01883-abinit-gene-0.5, g52996, maker-scaffold00103-snap-gene-1.35, maker-scaffold02933-snap-gene-0.14, g40079, g29974, g8207, g40917, maker-scaffold20208-snap-gene-0.4, maker-scaffold13358-snap-gene-0.3, g33396, g55782, maker-scaffold00060-snap-gene-1.70, g24618, g33001,
maker-scaffold16034-snap-gene-0.6, maker-scaffold00723-snap-gene-0.46, maker-scaffold14807-augustus-gene-0.9, maker-scaffold01757-augustus-gene-0.35, g28867, g9982, maker-scaffold02280-augustus-gene-0.9, maker-scaffold05091-snap-gene-0.18, g2673, augustus_masked-scaffold01963-abinit-gene-0.11, g20558, g59463, maker-scaffold07485-snap-gene-0.11, g59771, augustus_masked-scaffold19803-abinit-gene-0.1, g24625, g44854, g31197, maker-scaffold02863-snap-gene-0.21, g59967, maker-scaffold13544-snap-gene-0.7, g29306, maker-scaffold00177-augustus-gene-0.29, maker-scaffold02677-snap-gene-0.26, maker-scaffold11884-augustus-gene-0.5,
g4973, augustus_masked-scaffold00045-abinit-gene-1.1, augustus_masked-scaffold13871-abinit-gene-0.1, g76301, snap_masked-scaffold00970-abinit-gene-0.19, maker-scaffold00164-snap-gene-1.58, maker-scaffold00318-augustus-gene-1.24, g40878, augustus_masked-scaffold02797-abinit-gene-0.0, maker-scaffold06363-snap-gene-0.17, g25485, maker-scaffold00673-snap-gene-0.33, g51031, g35062, g55510, maker-scaffold03626-augustus-gene-0.22, g22544, g57474, g38940, maker-scaffold05875-snap-gene-0.20, g15994, g36244, snap_masked-scaffold03723-abinit-gene-0.8, augustus_masked-scaffold03752-abinit-gene-0.5, g47639,
g5784, maker-scaffold04140-augustus-gene-0.21, maker-scaffold03754-snap-gene-0.22, g56423, snap_masked-scaffold04062-abinit-gene-0.11, snap_masked-scaffold03384-abinit-gene-0.15, g6424, g1743, maker-scaffold02043-augustus-gene-0.25, g69121, g41913, maker-scaffold00054-augustus-gene-1.45, g67153, maker-scaffold00292-augustus-gene-0.22, g57508, maker-scaffold01326-snap-gene-0.28, maker-scaffold11629-augustus-gene-0.5, maker-scaffold12837-augustus-gene-0.5, maker-scaffold02044-snap-gene-0.34, g45334, snap_masked-scaffold10769-abinit-gene-0.5, g5886, g24092, g47124, g11555,
maker-scaffold13092-augustus-gene-0.5, g14050, g31994, maker-scaffold14048-augustus-gene-0.3, g70096, maker-scaffold03581-augustus-gene-0.18, maker-scaffold18723-augustus-gene-0.2, g4846, maker-scaffold04746-snap-gene-0.22, g43726, g1315, g27991, g47966, g54131, augustus_masked-scaffold01120-abinit-gene-0.13, g19356, maker-scaffold00167-snap-gene-1.29, g43305, g10941, g7417, g42750, augustus_masked-scaffold06050-abinit-gene-0.1, g22770, g15630, g73433,
g67613, maker-scaffold00006-snap-gene-1.56, g55633, g39650, maker-scaffold02590-snap-gene-0.13, g64089, g63842, g40263, g30683, g62798, g80047, maker-scaffold00062-augustus-gene-0.20, g51624, g70186, g12255, augustus_masked-scaffold01832-abinit-gene-0.5, augustus_masked-scaffold01201-abinit-gene-0.1, maker-scaffold00083-snap-gene-0.36, augustus_masked-scaffold01593-abinit-gene-0.1, augustus_masked-scaffold19807-abinit-gene-0.1, maker-scaffold05481-augustus-gene-0.11, g44401, augustus_masked-scaffold07798-abinit-gene-0.4, g12345, g26858,
g33095, maker-scaffold02307-augustus-gene-0.27, maker-scaffold01995-augustus-gene-0.33, g823, augustus_masked-scaffold01872-abinit-gene-0.7, g75225, g45964, augustus_masked-scaffold05288-abinit-gene-0.0, g14308, g75335, g60227, snap_masked-scaffold04174-abinit-gene-0.8, maker-scaffold22762-snap-gene-0.5, g56166, g33937, g66977, maker-scaffold04524-augustus-gene-0.18, maker-scaffold16283-snap-gene-0.8, g53032, maker-scaffold12868-snap-gene-0.6, maker-scaffold02217-snap-gene-0.30, g79452, g50125, maker-scaffold08461-augustus-gene-0.15, g25663,
g22788, g29095, maker-scaffold04946-augustus-gene-0.13, augustus_masked-scaffold00130-abinit-gene-0.2, g23751, g45184, maker-scaffold01954-snap-gene-0.30, g18161, g53733, g53026, g17601, snap_masked-scaffold30561-abinit-gene-0.2, augustus_masked-scaffold14109-abinit-gene-0.0, g51543, augustus_masked-scaffold05912-abinit-gene-0.3, g21202, maker-scaffold04887-snap-gene-0.12, augustus_masked-scaffold04095-abinit-gene-0.4, g26768, g2986, augustus_masked-scaffold11653-abinit-gene-0.1, g11411, snap_masked-scaffold04629-abinit-gene-0.8, maker-scaffold02272-augustus-gene-0.36, g23071
